Target: D3ZA11
Organism: Rattus norvegicus (translated from human by orthology)
Identifier: D3ZA11

Regulation collected from pathway and interaction resources:
- A0A0G2JSI8 regulates transcription of D3ZA11 [HTRIdb; PMID 20610535]
- A6IUK8 regulates transcription of D3ZA11 [HTRIdb; PMID 21245298]
- Binding partners, no direction known: A6HL40 [HuRI, IntAct; PMID 25416956, 32296183]; Gabarapl2 [HuRI, IntAct; PMID 25416956, 31515488, 32296183]; Lmo4 [HuRI, IntAct; PMID 25416956, 32296183]; Tcea2 [HuRI, IntAct; PMID 25416956, 32296183]